Purine nucleoside salvage in Faecalibacterium prausnitzii L2-6

Class: Purine metabolism. Proteins placed by automatic annotation (unreviewed entries).

Member: purine-nucleoside phosphorylase (EC 2.4.2.1). Genes: FP2_03890 (D4K3F2)
  a purine 2'-deoxy-D-ribonucleoside + phosphate = a purine nucleobase + 2-deoxy-alpha-D-ribose 1-phosphate [RHEA:36431]
